Pathway: Vitamin B6 metabolism - Termitidicoccus mucosus
KEGG pathway tmv00750
Organism: Termitidicoccus mucosus (Prokaryotes > Bacteria > Verrucomicrobiota > Termitidicoccus)
Genes are placed on KEGG's reference pathway by orthology. The organism may not use every step.
Class: Metabolism > Metabolism of cofactors and vitamins

[Pyridoxal phosphate biosynthesis, erythrose-4P => pyridoxal-P (module M00124, partly present)]
1. D-Erythrose 4-phosphate <=> 4-Phospho-D-erythronate. Reaction R01825. No gene is listed for this step.
2. 4-Phospho-D-erythronate <=> 2-Oxo-3-hydroxy-4-phosphobutanoate. Reaction R04210. No gene is listed for this step.
3. 2-Oxo-3-hydroxy-4-phosphobutanoate <=> O-Phospho-4-hydroxy-L-threonine. Reaction R05085. No gene is listed for this step.
4. O-Phospho-4-hydroxy-L-threonine => 2-Amino-3-oxo-4-phosphonooxybutyrate. O-Phospho-4-hydroxy-L-threonine + NAD+ <=> 2-Amino-3-oxo-4-phosphonooxybutyrate + NADH + H+ (R05681, EC 1.1.1.262). Catalysed by 4-hydroxythreonine-4-phosphate dehydrogenase: pdxA (OH491_20545).
5. 2-Amino-3-oxo-4-phosphonooxybutyrate => 3-Amino-2-oxopropyl phosphate. 2-Amino-3-oxo-4-phosphonooxybutyrate <=> 3-Amino-2-oxopropyl phosphate + CO2 (R07406, EC 1.1.1.262). Catalysed by 4-hydroxythreonine-4-phosphate dehydrogenase: pdxA.
6. 3-Amino-2-oxopropyl phosphate => Pyridoxine phosphate. 3-Amino-2-oxopropyl phosphate + 1-Deoxy-D-xylulose 5-phosphate <=> Pyridoxine phosphate + Orthophosphate + 2 H2O (R05838, EC 2.6.99.2). Catalysed by pyridoxine 5-phosphate synthase: OH491_05600.
7. Pyridoxine phosphate => Pyridoxal phosphate. Pyridoxine phosphate + Oxygen <=> Hydrogen peroxide + Pyridoxal phosphate (R00278, EC 1.4.3.5). Catalysed by pyridoxamine 5'-phosphate oxidase: pdxH (OH491_15790).

[Further reactions]
O-Phospho-4-hydroxy-L-threonine => 4-Hydroxy-L-threonine. O-Phospho-4-hydroxy-L-threonine + H2O <=> 4-Hydroxy-L-threonine + Orthophosphate (R05086, EC 4.2.3.1). Catalysed by threonine synthase: thrC (OH491_07935).
Pyridoxal => Pyridoxal phosphate. ATP + Pyridoxal <=> ADP + Pyridoxal phosphate (R00174, EC 2.7.1.35). Catalysed by pyridoxine kinase: OH491_12085.
Pyridoxine <=> Pyridoxal. Pyridoxine + Oxygen <=> Pyridoxal + Hydrogen peroxide (R01711, EC 1.4.3.5). Catalysed by pyridoxamine 5'-phosphate oxidase: pdxH.
Pyridoxine => Pyridoxine phosphate. ATP + Pyridoxine <=> ADP + Pyridoxine phosphate (R01909, EC 2.7.1.35). Catalysed by pyridoxine kinase: OH491_12085.
Pyridoxamine phosphate => Pyridoxal phosphate. Pyridoxamine phosphate + H2O + Oxygen <=> Pyridoxal phosphate + Ammonia + Hydrogen peroxide (R00277, EC 1.4.3.5). Catalysed by pyridoxamine 5'-phosphate oxidase: pdxH.
Pyridoxamine <=> Pyridoxal. Pyridoxamine + H2O + Oxygen <=> Pyridoxal + Ammonia + Hydrogen peroxide (R01710, EC 1.4.3.5). Catalysed by pyridoxamine 5'-phosphate oxidase: pdxH.
Pyridoxamine => Pyridoxamine phosphate. ATP + Pyridoxamine <=> ADP + Pyridoxamine phosphate (R02493, EC 2.7.1.35). Catalysed by pyridoxine kinase: OH491_12085.
